Afu_reduced (panAsp-GEM): Reactions with no subsystem
Organism: Aspergillus fumigatus
64 reactions and 20 genes.

1. (R)-2,3-Dihydroxy-3-methylpentanoate hydro-lyase (R2654), EC 4.2.1.9
   2,3-Dihydroxy-3-methylpentanoate → H2O + (S)-3-methyl-2-oxopentanoate  (cytoplasm)
   Genes: AFUA_1G03550

2. glutathione transferase (R2762), EC 2.5.1.18
   1-chloro-2,4-dinitrobenzene + glutathione ⇌ chloride + 2,4-dinitrophenyl-S-glutathione  (mitochondrion)
   Genes: AFUA_1G01370

3. (S)-2-Hydroxy-acid:oxygen 2-oxidoreductase (R474), EC 1.1.3.15
   oxygen + (2S)-2-hydroxycarboxylate ⇌ H2O2 + 2-Oxo acid  (cytoplasm)
   Genes: AFUA_8G02300

4. (S)-2-Hydroxy-acid:oxygen 2-oxidoreductase (R475), EC 1.1.3.15
   (2S)-2-hydroxycarboxylate + oxygen ⇌ H2O2 + 2-Oxo acid  (peroxisome)
   Genes: AFUA_8G02300

5. NTP phosphohydrolase (R2921), EC 3.6.1.5, 3.6.1.15
   H2O + NTP ⇌ phosphate + NDP  (cytoplasm)
   Genes: AFUA_2G14310

6. NTP phosphohydrolase (R2922), EC 3.6.1.5, 3.6.1.15
   H2O + NTP ⇌ phosphate + NDP  (cytoplasm)
   Genes: AFUA_2G14310

7. NTP phosphohydrolase (R2923), EC 3.6.1.5, 3.6.1.15
   H2O + NTP ⇌ phosphate + NDP  (mitochondrion)
   Genes: AFUA_2G14310

8. 1,2-Diacyl-sn-glycerol acylhydrolase (R966), EC 3.1.1.3
   H2O + 1,2-Diacyl-sn-glycerol → fatty acid + 2-Acylglycerol  (cytoplasm)
   Genes: AFUA_2G10900

9. 1,2-Diacyl-sn-glycerol acylhydrolase (R967), EC 3.1.1.3
   H2O + 1,2-Diacyl-sn-glycerol → fatty acid + 2-Acylglycerol  (mitochondrion)
   Genes: AFUA_2G10900

10. 1,2-Diacyl-sn-glycerol acylhydrolase (R968), EC 3.1.1.3
   H2O + 1,2-Diacyl-sn-glycerol → fatty acid + 2-Acylglycerol  (cytoplasm)
   Genes: AFUA_2G10900

11. dolichyl-diphosphooligosaccharide:protein-L-asparagine oligopolysaccharidotransferase (R895), EC 2.4.99.18
   Protein asparagine + dolichyl diphosphooligosaccharide ⇌ Glycoprotein with the oligosaccharide chain attached by N-glycosyl linkage to protein L-asparagine + Dolichyl diphosphate  (extracellular)
   Genes: AFUA_1G03810

12. dolichyl-diphosphooligosaccharide:protein-L-asparagine oligopolysaccharidotransferase (R896), EC 2.4.99.18
   Protein asparagine + dolichyl diphosphooligosaccharide ⇌ Glycoprotein with the oligosaccharide chain attached by N-glycosyl linkage to protein L-asparagine + Dolichyl diphosphate  (mitochondrion)
   Genes: AFUA_1G03810

13. dolichyl-diphosphooligosaccharide:protein-L-asparagine oligopolysaccharidotransferase (R897), EC 2.4.99.18
   Protein asparagine + dolichyl diphosphooligosaccharide ⇌ Dolichyl diphosphate + Glycoprotein with the oligosaccharide chain attached by N-glycosyl linkage to protein L-asparagine  (cytoplasm)
   Genes: AFUA_1G03810

14. R-sulfate-ester:glutathione R-transferase (R875), EC 2.5.1.18
   glutathione + Ester sulfate ⇌ R-S-Glutathione + sulfate  (mitochondrion)
   Genes: AFUA_1G01370

15. chanoclavine-I aldehyde:NAD+ oxidoreductase (R90), EC 1.3.1.100
   NADPH + Chanoclavine-I aldehyde → NADP(+) + Dihydrochanoclavine-I aldehyde  (cytoplasm)
   Genes: AFUA_2G04060;AFUA_2G17960

16. Glucose 6-phosphate 1-dehydrogenase (gsdA) (R1776), EC 1.1.1.49
   NADPH + 3-oxoacyl-[acp] ⇌ NADP(+) + (3R)-3-Hydroxybutanoyl-[acyl-carrier protein]  (cytoplasm)
   Genes: AFUA_3G10540;AFUA_3G10560

17. 1-Palmitoylglycerol-3-phosphate:NADP+ oxidoreductase (R2992), EC 1.1.1.101
   NADPH + Palmitoylglycerone phosphate ⇌ NADP(+) + 1-palmitoylglycerol 3-phosphate  (cytoplasm)
   Genes: AFUA_4G04530

18. chanoclavine-I aldehyde:NAD+ oxidoreductase (R91), EC 1.3.1.100
   NADPH + Chanoclavine-I aldehyde → NADP(+) + Dihydrochanoclavine-I aldehyde  (mitochondrion)
   Genes: AFUA_2G04060;AFUA_2G17960

19. Glucose 6-phosphate 1-dehydrogenase (gsdA) (R1777), EC 1.1.1.49
   NADPH + 3-oxoacyl-[acp] ⇌ NADP(+) + (3R)-3-Hydroxybutanoyl-[acyl-carrier protein]  (mitochondrion)
   Genes: AFUA_3G10540;AFUA_3G10560

20. 3-oxoacyl-[acyl-carrier-protein] reductase (R634), EC 1.1.1.100
   NADPH + 3-Oxotetradecanoyl-[acp] ⇌ NADP(+) + 3-hydroxymyristoyl-[acp]  (mitochondrion)
   Genes: AFUA_3G10540;AFUA_3G10560

21. NADPH dehydrogenase (quinone) (NADPH oxidase) (R1697), EC 1.6.99.1
   NADPH + Ubiquinone → NADP(+) + ubiquinol  (mitochondrion)
   Genes: AFUA_2G04060;AFUA_2G17960

22. S-(2E,6E)-farnesyl-L-cysteine oxidase (R1544), EC 1.8.3.6
   H2O + oxygen + S-(2E,6E)-farnesyl-L-cysteine ⇌ L-cysteine + H2O2 + (2E,6E)-farnesal  (extracellular)
   Genes: AFUA_3G09330

23. triacylglycerol lipase (R277), EC 3.1.1.3
   H2O + tributyrin ⇌ 1,2-dibutyrin + butyrate  (extracellular)
   Genes: AFUA_2G10900

24. triacylglycerol lipase (R278), EC 3.1.1.3
   H2O + tributyrin ⇌ butyrate + 1,2-dibutyrin  (mitochondrion)
   Genes: AFUA_2G10900

25. triacylglycerol lipase (R279), EC 3.1.1.3
   H2O + tributyrin ⇌ butyrate + 1,2-dibutyrin  (cytoplasm)
   Genes: AFUA_2G10900

26. Ferrocytochrome-c:oxygen oxidoreductase (R1701), EC 1.7.2.1, 1.9.3.1
   oxygen + 4 Ferrocytochrome c → 2 H2O + 4 Ferricytochrome c + 2 PO ratio  (cytoplasm)
   Genes: AFUA_3G09570

27. IPS phospholipase C (R2477), EC 3.1.4.-
   H2O + mannosylinositol phosphorylceramide B (C26) → ceramide-1 (C26) + mannose-1D-myo-inositol 1-phosphate  (cytoplasm)
   Genes: AFUA_2G11070

28. IPS phospholipase C (R2478), EC 3.1.4.-
   H2O + mannosylinositol phosphorylceramide B (C26) → mannose-1D-myo-inositol 1-phosphate + ceramide-2 (C26)  (mitochondrion)
   Genes: AFUA_2G11070

29. Glutathione S-transferase (R887), EC 2.5.1.18
   2 glutathione + RX → glutathione disulfide + 2 HX  (mitochondrion)
   Genes: AFUA_1G01370

30. Triacylglycerol lipase (R987), EC 3.1.1.3
   Acyl-carrier protein + 3 Triacylglycerol → 2 H2O + Acyl-[acp] + 2 B00002 + 3 Diacylglycerol  (extracellular)
   Genes: AFUA_2G10900

31. Triacylglycerol lipase (R990), EC 3.1.1.3
   Acyl-carrier protein + 3 Diacylglycerol → 2 H2O + 3 1-monoglycerides + Acyl-[acp] + 2 B00002  (extracellular)
   Genes: AFUA_2G10900

32. Triacylglycerol lipase (R1002), EC 3.1.1.3
   H2O + Triacylglycerol ⇌ Carboxylate + Diacylglycerol  (extracellular)
   Genes: AFUA_2G10900

33. salicylate hydroxylase (R240), EC 1.14.13.1
   NADH + oxygen + salicylate → CO2 + H2O + NAD(+) + catechol  (cytoplasm)
   Genes: AFUA_1G12410

34. Fructose-2,6-bisphosphatase (R1206), EC 4.2.1.9
   (R)-2,3-dihydroxy-3-methylbutanoate → H2O + (R)-3-methyl-2-oxobutanoate  (cytoplasm)
   Genes: AFUA_1G03550

35. Chitinase (R2094), EC 3.2.1.14
   2 chitin → H2O + chitobiose  (extracellular)
   Genes: AFUA_6G09780 or AFUA_8G01410

36. UDP-N-acetyl-D-glucosamine:phosphatidylinositol N-acetyl-D-glucosaminyltransferase (R1376), EC 2.4.1.198
   1-phosphatidyl-1D-myo-inositol + UDP-N-acetyl-D-glucosamine ⇌ UDP + N-Acetyl-D-glucosaminylphosphatidylinositol  (cytoplasm)
   Genes: AFUA_1G03020

37. Glyceraldehyde 3-phosphate dehydrogenase (gpdA) (R1220), EC 1.2.1.12
   NAD(+) + 3beta-Hydroxy-Delta5-steroid ⇌ NADH + 3-Oxo-Delta5-steroid  (extracellular)
   Genes: AFUA_3G14770;AFUA_2G17850

38. Glyceraldehyde 3-phosphate dehydrogenase (gpdA) (R1221), EC 1.2.1.12
   NAD(+) + 3beta-Hydroxy-Delta5-steroid ⇌ NADH + 3-Oxo-Delta5-steroid  (mitochondrion)
   Genes: AFUA_3G14770;AFUA_2G17850

39. Salicylate hydroxylase (R2904), EC 1.14.13.1
   NADPH + oxygen + salicylate → NADP(+) + CO2 + H2O + catechol  (cytoplasm)
   Genes: AFUA_1G12410

40. Triacylglycerol lipase (R1003), EC 3.1.1.3
   H2O + Triacylglycerol ⇌ Carboxylate + Diacylglycerol  (cytoplasm)
   Genes: AFUA_2G10900

41. Triacylglycerol lipase (R992), EC 3.1.1.3
   3 Diacylglycerol + Acyl-carrier protein → 2 H2O + 2 B00002 + Acyl-[acp] + 3 1-monoglycerides  (cytoplasm)
   Genes: AFUA_2G10900

42. AFUA_1G06620 and AFUA_2G05760 and AFUA_4G05850 and AFUA_3G04150 and (AFUA_5G01040 or AFUA_2G17560 or AFUA_1G14380 or AFUA_3G10540 or AFUA_7G04980) (R684), EC 1.6.5.3, 1.1.1.100
   2 NADPH + 5 Acyl-[acp] + 2 Malonyl-[acyl-carrier protein] → 2 NADP(+) + 5 CO2 + 5 B00002 + 6 Acyl-carrier protein + Hexadecenoyl-[acp]  (cytoplasm)
   Genes: AFUA_3G10540;AFUA_3G10560

43. Triacylglycerol lipase (R989), EC 3.1.1.3
   3 Triacylglycerol + Acyl-carrier protein → 2 H2O + 3 Diacylglycerol + 2 B00002 + Acyl-[acp]  (cytoplasm)
   Genes: AFUA_2G10900

44. Dihydroxy-acid dehydratase (R2719), EC 4.2.1.9
   3-hydroxy-3-methyl-2-oxobutanoate → H2O + (R)-3-methyl-2-oxobutanoate  (cytoplasm)
   Genes: AFUA_1G03550

45. Dihydroxy-acid dehydratase (R2721), EC 4.2.1.9
   6 (R)-2,3-dihydroxy-3-methylbutanoate → 9 H2O + 5 (S)-3-methyl-2-oxopentanoate  (cytoplasm)
   Genes: AFUA_1G03550

46. Methylmalonyl-CoA decarboxylase (R2173), EC 7.2.4.3
   (S)-methylmalonyl-CoA → CO2 + propionyl-CoA  (mitochondrion)
   Genes: AFUA_5G07580

47. TAG lipase (R2553), EC 3.1.1.-, 3.1.1.3
   6 Triacylglycerol → 14 H2O + palmitate + 10 B00002 + 4 Diacylglycerol  (extracellular)
   Genes: AFUA_2G10900

48. TAG lipase (R2554), EC 3.1.1.-, 3.1.1.3
   6 Triacylglycerol → 14 H2O + 10 B00002 + 4 Diacylglycerol + palmitate  (mitochondrion)
   Genes: AFUA_2G10900

49. Triacylglycerol lipase (R991), EC 3.1.1.3
   Acyl-carrier protein + 3 Diacylglycerol → 2 H2O + 2 B00002 + Acyl-[acp] + 3 1-monoglycerides  (mitochondrion)
   Genes: AFUA_2G10900

50. Type II fatty acid synthase (R678), EC 1.6.5.3, 1.1.1.100
   3 NADPH + Malonyl-[acyl-carrier protein] + 3 Acyl-[acp] → 3 NADP(+) + 2 CO2 + H2O + 3 B00002 + 3 Acyl-carrier protein + Decanoyl-[acp]  (mitochondrion)
   Genes: AFUA_1G06620

51. Triacylglycerol lipase (R988), EC 3.1.1.3
   3 Triacylglycerol + Acyl-carrier protein → 2 H2O + 2 B00002 + 3 Diacylglycerol + Acyl-[acp]  (mitochondrion)
   Genes: AFUA_2G10900

52. Type II fatty acid synthase (R679), EC 1.6.5.3, 1.1.1.100
   2 NADPH + Malonyl-[acyl-carrier protein] + 4 Acyl-[acp] → 2 NADP(+) + 3 CO2 + 4 B00002 + 4 Acyl-carrier protein + Dodecanoyl-[acyl-carrier protein]  (mitochondrion)
   Genes: AFUA_1G06620

53. Type II fatty acid synthase (R680), EC 1.6.5.3, 1.1.1.100
   NADPH + H2O + Malonyl-[acyl-carrier protein] + 5 Acyl-[acp] → NADP(+) + 4 CO2 + 5 B00002 + 5 Acyl-carrier protein + Tetradecanoyl-[acp]  (mitochondrion)
   Genes: AFUA_1G06620

54. Type II fatty acid synthase (R683), EC 1.6.5.3, 1.1.1.100
   3 NADPH + 2 Malonyl-[acyl-carrier protein] + 5 Acyl-[acp] → 3 NADP(+) + 5 CO2 + 5 B00002 + 6 Acyl-carrier protein + Hexadecanoyl-[acp]  (mitochondrion)
   Genes: AFUA_1G06620

55. Type II fatty acid synthase (R686), EC 1.6.5.3, 1.1.1.100
   2 NADPH + H2O + 2 Malonyl-[acyl-carrier protein] + 6 Acyl-[acp] → 2 NADP(+) + 6 CO2 + 6 B00002 + 7 Acyl-carrier protein + Octadecanoyl-[acyl-carrier protein]  (mitochondrion)
   Genes: AFUA_1G06620

56. Type II fatty acid synthase (R688), EC 1.6.5.3, 1.1.1.100
   NADPH + H2O + 2 Malonyl-[acyl-carrier protein] + 6 Acyl-[acp] → NADP(+) + 6 CO2 + 6 B00002 + 7 Acyl-carrier protein + Octadecenoyl-[acp]  (mitochondrion)
   Genes: AFUA_1G06620

57. Type II fatty acid synthase (R689), EC 1.6.5.3, 1.1.1.100
   3 NADPH + Malonyl-[acyl-carrier protein] + 6 Acyl-[acp] → 3 NADP(+) + 3 CO2 + 2 H2O + 6 B00002 + 6 Acyl-carrier protein + Linolenoyl-[acp]  (mitochondrion)
   Genes: AFUA_1G06620

58. acyl dhap reductase (R1082), EC 1.1.1.101
   NADPH + Acylglycerone phosphate → NADP(+) + 1-acyl-sn-glycerol 3-phosphate  (cytoplasm)
   Genes: AFUA_4G04530

59. B-ketoacyl-ACP synthase (3-oxo-octanoyl-ACP) (R759), EC 2.3.1.41
   Malonyl-[acyl-carrier protein] + Hexanoyl-[acp] → CO2 + Acyl-carrier protein + 3-oxooctanoyl-[acp]  (mitochondrion)
   Genes: AFUA_1G06620

60. 3-oxoacyl-ACP reductase (3-hydroxybutanoyl-ACP) (R766), EC 1.1.1.100
   NADPH + Acetoacetyl-[acp] → NADP(+) + (3R)-3-Hydroxybutanoyl-[acyl-carrier protein]  (cytoplasm)
   Genes: AFUA_3G10540;AFUA_3G10560

61. 3-oxoacyl-ACP reductase (3-hydroxyhexanoyl-ACP) (R767), EC 1.1.1.100
   NADPH + 3-oxohexanoyl-[acp] → NADP(+) + (R)-3-Hydroxyhexanoyl-[acp]  (cytoplasm)
   Genes: AFUA_3G10540;AFUA_3G10560

62. 3-oxoacyl-ACP reductase (3-hydroxyoctanoyl-ACP) (R770), EC 1.1.1.100
   NADPH + 3-oxooctanoyl-[acp] → NADP(+) + (3R)-3-Hydroxyoctanoyl-[acyl-carrier protein]  (cytoplasm)
   Genes: AFUA_3G10540;AFUA_3G10560

63. Ferrocytochrome-c:oxygen oxidoreductase (R1702), EC 1.7.2.1, 1.9.3.1
   oxygen + 4 Ferrocytochrome c → 2 H2O + 4 Ferricytochrome c + 2 PO ratio  (mitochondrion)
   Genes: AFUA_3G09570

64. ubiquinol:ferricytochrome c reductase (R1703)
   ubiquinol + 2 Ferricytochrome c → Ubiquinone + 2 Ferrocytochrome c  (mitochondrion)
   Genes: AFUA_4G06790